Organism: Geodermatophilus telluris. Proteins placed by automatic annotation (unreviewed entries).

Member: D-alanine--D-alanine ligase (EC 6.3.2.4). Genes: ddl (SAMN05660690_0100, A0A1G6HYV3), ddl (SAMN05660690_4054, A0A1G6U4H0)
  2 D-alanine + ATP = D-alanyl-D-alanine + ADP + phosphate + H(+) [RHEA:11224]
Member: UDP-N-acetylmuramate dehydrogenase (EC 1.3.1.98). Genes: murB (SAMN05660690_0666, A0A1G6J7E0)
  UDP-N-acetyl-alpha-D-muramate + NADP(+) = UDP-N-acetyl-3-O-(1-carboxyvinyl)-alpha-D-glucosamine + NADPH + H(+) [RHEA:12248]
Member: UDP-N-acetylglucosamine 1-carboxyvinyltransferase (EC 2.5.1.7). Genes: murA (SAMN05660690_0194, A0A1G6I651)
  phosphoenolpyruvate + UDP-N-acetyl-alpha-D-glucosamine = UDP-N-acetyl-3-O-(1-carboxyvinyl)-alpha-D-glucosamine + phosphate [RHEA:18681]
Member: UDP-N-acetylmuramate--L-alanine ligase (EC 6.3.2.8). Genes: murC (SAMN05660690_3452, A0A1G6S4T2)
  UDP-N-acetyl-alpha-D-muramate + L-alanine + ATP = UDP-N-acetyl-alpha-D-muramoyl-L-alanine + ADP + phosphate + H(+) [RHEA:23372]
Member: UDP-N-acetylmuramoyl-L-alanyl-D-glutamate--2,6-diaminopimelate ligase (EC 6.3.2.13). Genes: murE (SAMN05660690_3457, A0A1G6S7H7)
  UDP-N-acetyl-alpha-D-muramoyl-L-alanyl-D-glutamate + meso-2,6-diaminopimelate + ATP = UDP-N-acetyl-alpha-D-muramoyl-L-alanyl-gamma-D-glutamyl-meso-2,6-diaminopimelate + ADP + phosphate + H(+) [RHEA:23676]
Member: UDP-N-acetylmuramoyl-tripeptide--D-alanyl-D-alanine ligase (EC 6.3.2.10). Genes: murF (SAMN05660690_3456, A0A1G6S796)
  D-alanyl-D-alanine + UDP-N-acetyl-alpha-D-muramoyl-L-alanyl-gamma-D-glutamyl-meso-2,6-diaminopimelate + ATP = UDP-N-acetyl-alpha-D-muramoyl-L-alanyl-gamma-D-glutamyl-meso-2,6-diaminopimeloyl-D-alanyl-D-alanine + ADP + phosphate + H(+) [RHEA:28374]
Member: phospho-N-acetylmuramoyl-pentapeptide-transferase (EC 2.7.8.13). Genes: mraY (SAMN05660690_3455, A0A1G6S7A3)
  UDP-N-acetyl-alpha-D-muramoyl-L-alanyl-gamma-D-glutamyl-meso-2,6-diaminopimeloyl-D-alanyl-D-alanine + di-trans,octa-cis-undecaprenyl phosphate = di-trans,octa-cis-undecaprenyl diphospho-N-acetyl-alpha-D-muramoyl-L-alanyl-D-glutamyl-meso-2,6-diaminopimeloyl-D-alanyl-D-alanine + UMP [RHEA:28386]
Member: undecaprenyldiphospho-muramoylpentapeptide beta-N-acetylglucosaminyltransferase (EC 2.4.1.227). Genes: murG (SAMN05660690_3453, A0A1G6S5J5)
  di-trans,octa-cis-undecaprenyl diphospho-N-acetyl-alpha-D-muramoyl-L-alanyl-D-glutamyl-meso-2,6-diaminopimeloyl-D-alanyl-D-alanine + UDP-N-acetyl-alpha-D-glucosamine = di-trans,octa-cis-undecaprenyl diphospho-[N-acetyl-alpha-D-glucosaminyl-(1->4)]-N-acetyl-alpha-D-muramoyl-L-alanyl-D-glutamyl-meso-2,6-diaminopimeloyl-D-alanyl-D-alanine + UDP + H(+) [RHEA:31227]
Member: UDP-N-acetyl-alpha-D-muramoyl-L-alanyl-L-glutamate epimerase (EC 5.1.1.23). Genes: murL (SAMN05660690_0677, A0A1G6J876)
  UDP-N-acetyl-alpha-D-muramoyl-L-alanyl-L-glutamate + ATP + H2O = UDP-N-acetyl-alpha-D-muramoyl-L-alanyl-D-glutamate + AMP + diphosphate + H(+) [RHEA:58812]
Member: UDP-N-acetylmuramoyl-L-alanine--L-glutamate ligase (EC 6.3.2.53). Genes: murD2 (SAMN05660690_0678, A0A1G6J614)
  UDP-N-acetyl-alpha-D-muramoyl-L-alanine + L-glutamate + ATP = UDP-N-acetyl-alpha-D-muramoyl-L-alanyl-L-glutamate + ADP + phosphate + H(+) [RHEA:58816]
Other members. Genes: murE (SAMN05660690_1320, A0A1G6LBU5), SAMN05660690_3208 (A0A1G6R2K5)

Pathway: peptidoglycan biosynthesis (cell wall biogenesis) in Geodermatophilus telluris.
